A KEGG organism pathway
Organism: Methanocaldococcus infernus (Prokaryotes > Archaea > Methanobacteriota > Methanocaldococcus)
The steps and any description are KEGG's general ones. This genome's genes are matched to them by orthology.

Genes:
  Metin_0574: Glycosyltransferase 28 domain protein [K02563; EC 2.4.1.227]

The pathway described above: Vancomycin resistance - Methanocaldococcus infernus
KEGG pathway mif01502
Class: Human Diseases > Drug resistance: antimicrobial
